A KEGG organism pathway
Organism: Populus trichocarpa (black cottonwood) (Eukaryotes > Plants > Eudicots > Willow family)
The steps and any description are KEGG's general ones. This genome's genes are matched to them by orthology.

## Genes
112323674: cyclin-dependent kinase D-3 [K02202; EC 2.7.11.22, 2.7.11.23]
7496941: cyclin-dependent kinase D-2 [K02202; EC 2.7.11.22, 2.7.11.23]
18097958: DNA polymerase epsilon catalytic subunit A-like [K02324; EC 2.7.7.7]
7454020: DNA polymerase epsilon subunit B [K02325; EC 2.7.7.7]
7474909: DNA polymerase II subunit B4 [K02326; EC 2.7.7.7]
7466858: DNA polymerase delta catalytic subunit isoform X1 [K02327; EC 2.7.7.7]
18095942: DNA polymerase I A, chloroplastic/mitochondrial [K02335; EC 2.7.7.7]
7470944: DNA polymerase I A, chloroplastic/mitochondrial isoform X1 [K02335; EC 2.7.7.7]
18099128: DNA-directed RNA polymerase II subunit RPB1 [K03006; EC 2.7.7.6]
18100279: DNA-directed RNA polymerases I, II, and III subunit RPABC5 [K03007]
7491904: DNA-directed RNA polymerases I, II, and III subunit RPABC5 [K03007]
7475018: DNA-directed RNA polymerases II, IV and V subunit 11 [K03008]
7454993: DNA-directed RNA polymerases II, IV and V subunit 12 [K03009]
7477407: DNA-directed RNA polymerase II subunit RPB2 [K03010; EC 2.7.7.6]
7490057: DNA-directed RNA polymerases II, IV and V subunit 3 [K03011]
18105995: DNA-directed RNA polymerases IV and V subunit 4 [K03012]
7456265: DNA-directed RNA polymerase II subunit 4 [K03012]
7477131: DNA-directed RNA polymerase II subunit 4 [K03012]
18100431: DNA-directed RNA polymerases II and IV subunit 5A [K03013]
7458931: DNA-directed RNA polymerase V subunit 5A isoform X1 [K03013]
7487012: DNA-directed RNA polymerase V subunit 5C [K03013]
7474023: DNA-directed RNA polymerases II, IV and V subunit 6A [K03014]
7484401: DNA-directed RNA polymerases II, IV and V subunit 6A isoform X1 [K03014]
7491348: DNA-directed RNA polymerase II subunit RPB7 [K03015]
18104532: DNA-directed RNA polymerases II, IV and V subunit 8B [K03016]
18104533: DNA-directed RNA polymerases II, IV and V subunit 8B [K03016]
7482406: DNA-directed RNA polymerases II, IV and V subunit 8B isoform X2 [K03016]
7471115: DNA-directed RNA polymerases II, IV and V subunit 9A [K03017]
7475518: DNA-directed RNA polymerases II, IV and V subunit 9B [K03017]
7466833: LOW QUALITY PROTEIN: general transcription and DNA repair factor IIH subunit TFB1-1 [K03141]
18097674: transcription initiation factor TFIIH subunit 2 [K03142]
7469148: transcription initiation factor TFIIH subunit 3 [K03143]
7456803: transcription initiation factor TFIIH subunit 4 [K03144]
18095449: uncharacterized protein LOC18095449 [K03504]
7493896: DNA polymerase delta subunit 4 [K03505]
18094715: RING-box protein 1a [K03868; EC 2.3.2.32]
18100330: RING-box protein 1a [K03868; EC 2.3.2.32]
7471662: RING-box protein 1a [K03868; EC 2.3.2.32]
18098692: cyclin H [K06634]
18105740: replication protein A 70 kDa DNA-binding subunit B [K07466]
7491902: replication protein A 70 kDa DNA-binding subunit E [K07466]
7478534: DNA damage-binding protein 2 [K10140]
7497327: DNA excision repair protein ERCC-8 [K10570]
18103242: cullin-4 [K10609]
7463008: cullin-4 [K10609]
7470811: DNA damage-binding protein 1 [K10610]
18100495: replication protein A 32 kDa subunit B [K10739]
7463320: DNA ligase 1 [K10747; EC 6.5.1.1, 6.5.1.6, 6.5.1.7]
7486662: replication factor C subunit 1 [K10754]
18096204: replication factor C subunit 2 [K10755]
7469383: uncharacterized protein LOC7469383 [K10756]
7487392: xeroderma pigmentosum group C-complementing protein [K10838]
7462834: ubiquitin receptor RAD23b [K10839]
7489348: ubiquitin receptor RAD23d [K10839]
7476928: DNA excision repair protein ERCC-6 [K10841]
7472752: general transcription and DNA repair factor IIH helicase subunit XPB1 isoform X1 [K10843; EC 5.6.2.4]
7480701: general transcription and DNA repair factor IIH helicase subunit XPD isoform X1 [K10844; EC 5.6.2.3]
18107274: DNA excision repair protein ERCC-5 [K10846]
18094546: DNA excision repair protein ERCC-4 [K10848; EC 3.1.-.-]
18098811: DNA excision repair protein ERCC-1 [K10849]
18105242: UV-stimulated scaffold protein A homolog [K23720]

Name of this pathway: Nucleotide excision repair - Populus trichocarpa (black cottonwood)
KEGG pathway pop03420
Class: Genetic Information Processing > Replication and repair
